glycolipid desaturation

Organism: Citrus sinensis
Source: SweetorangeCyc enzyme list, placed on PMN pathways by enzyme name (computationally predicted pathway/genome database)

Reaction steps:
1. 1-18:1-2-16:0-monogalactosyldiacylglycerol + dioxygen + 2 reduced ferredoxin [iron-sulfur] cluster + 2 H+ => 1-18:2-2-16:0-monogalactosyldiacylglycerol + 2 H2O + 2 oxidized ferredoxin [iron-sulfur] cluster (EC 1.14.19.23; RXN-8294)
   no enzyme is linked to this step in the database
2. 1-18:2-2-16:0-monogalactosyldiacylglycerol + dioxygen + 2 reduced ferredoxin [iron-sulfur] cluster + 2 H+ => 1-18:3-2-16:0-monogalactosyldiacylglycerol + 2 H2O + 2 oxidized ferredoxin [iron-sulfur] cluster (EC 1.14.19.35; RXN-8295)
   no enzyme is linked to this step in the database
3. 1-18:3-2-16:0-monogalactosyldiacylglycerol + dioxygen + 2 reduced ferredoxin [iron-sulfur] cluster + 2 H+ => 1-18:3-2-16:1-monogalactosyldiacylglycerol + 2 H2O + 2 oxidized ferredoxin [iron-sulfur] cluster (EC 1.14.19.42; RXN-8307)
   enzyme: 1-18:3-2-16:0-monogalactosyldiacylglycerol desaturase, encoded by ORANGE1.1G016803M.G
4. 1-18:2-2-16:0-monogalactosyldiacylglycerol + dioxygen + 2 reduced ferredoxin [iron-sulfur] cluster + 2 H+ => 1-18:2-2-16:1-monogalactosyldiacylglycerol + 2 H2O + 2 oxidized ferredoxin [iron-sulfur] cluster (EC 1.14.19.42; RXN-8304)
   enzyme: 1-18:2-2-16:0-monogalactosyldiacylglycerol desaturase, encoded by ORANGE1.1G016803M.G
   follows step 1
5. 1-18:1-2-16:0-monogalactosyldiacylglycerol + dioxygen + 2 reduced ferredoxin [iron-sulfur] cluster + 2 H+ => 1-18:1-2-16:1-monogalactosyldiacylglycerol + 2 H2O + 2 oxidized ferredoxin [iron-sulfur] cluster (EC 1.14.19.42; RXN-1728)
   enzyme: 1-18:1-2-16:0-monogalactosyldiacylglycerol desaturase, encoded by ORANGE1.1G016803M.G
6. 1-18:1-2-16:1-monogalactosyldiacylglycerol + dioxygen + 2 reduced ferredoxin [iron-sulfur] cluster + 2 H+ => 1-18:2-2-16:1-monogalactosyldiacylglycerol + 2 H2O + 2 oxidized ferredoxin [iron-sulfur] cluster (EC 1.14.19.23; RXN-8296)
   no enzyme is linked to this step in the database
7. 1-18:2-2-16:1-monogalactosyldiacylglycerol + dioxygen + 2 reduced ferredoxin [iron-sulfur] cluster + 2 H+ => 1-18:3-2-16:1-monogalactosyldiacylglycerol + 2 H2O + 2 oxidized ferredoxin [iron-sulfur] cluster (EC 1.14.19.35; RXN-8297)
   no enzyme is linked to this step in the database
   follows step 4
8. 1-18:3-2-16:1-monogalactosyldiacylglycerol + dioxygen + 2 reduced ferredoxin [iron-sulfur] cluster + 2 H+ => 1-18:3-2-16:2-monogalactosyldiacylglycerol + 2 H2O + 2 oxidized ferredoxin [iron-sulfur] cluster (EC 1.14.19.23; RXN-8308)
   no enzyme is linked to this step in the database
   follows step 3
9. 1-18:1-2-16:1-monogalactosyldiacylglycerol + dioxygen + 2 reduced ferredoxin [iron-sulfur] cluster + 2 H+ => 1-18:1-2-16:2-monogalactosyldiacylglycerol + 2 H2O + 2 oxidized ferredoxin [iron-sulfur] cluster (EC 1.14.19.23; RXN-8302)
   no enzyme is linked to this step in the database
   follows step 5
10. 1-18:1-2-16:2-monogalactosyldiacylglycerol + dioxygen + 2 reduced ferredoxin [iron-sulfur] cluster + 2 H+ => 1-18:2-2-16:2-monogalactosyldiacylglycerol + 2 H2O + 2 oxidized ferredoxin [iron-sulfur] cluster (EC 1.14.19.23; RXN-8298)
   no enzyme is linked to this step in the database
11. 1-18:2-2-16:2-monogalactosyldiacylglycerol + dioxygen + 2 reduced ferredoxin [iron-sulfur] cluster + 2 H+ => 1-18:3-2-16:2-monogalactosyldiacylglycerol + 2 H2O + 2 oxidized ferredoxin [iron-sulfur] cluster (EC 1.14.19.35; RXN-8299)
   no enzyme is linked to this step in the database
12. 1-18:3-2-16:2-monogalactosyldiacylglycerol + dioxygen + 2 reduced ferredoxin [iron-sulfur] cluster + 2 H+ => 1-18:3-2-16:3-monogalactosyldiacylglycerol + 2 H2O + 2 oxidized ferredoxin [iron-sulfur] cluster (EC 1.14.19.35; RXN-8309)
   no enzyme is linked to this step in the database
   follows step 8
13. 1-18:1-2-16:2-monogalactosyldiacylglycerol + dioxygen + 2 reduced ferredoxin [iron-sulfur] cluster + 2 H+ => 1-18:1-2-16:3-monogalactosyldiacylglycerol + 2 H2O + 2 oxidized ferredoxin [iron-sulfur] cluster (EC 1.14.19.35; RXN-8303)
   no enzyme is linked to this step in the database
   follows step 9
14. 1-18:1-2-16:3-monogalactosyldiacylglycerol + dioxygen + 2 reduced ferredoxin [iron-sulfur] cluster + 2 H+ => 1-18:2-2-16:3-monogalactosyldiacylglycerol + 2 H2O + 2 oxidized ferredoxin [iron-sulfur] cluster (EC 1.14.19.23; RXN-8300)
   no enzyme is linked to this step in the database
15. 1-18:2-2-16:1-monogalactosyldiacylglycerol + dioxygen + 2 reduced ferredoxin [iron-sulfur] cluster + 2 H+ => 1-18:2-2-16:2-monogalactosyldiacylglycerol + 2 H2O + 2 oxidized ferredoxin [iron-sulfur] cluster (EC 1.14.19.23; RXN-8305)
   no enzyme is linked to this step in the database
   follows step 4
16. 1-18:2-2-16:2-monogalactosyldiacylglycerol + dioxygen + 2 reduced ferredoxin [iron-sulfur] cluster + 2 H+ => 1-18:2-2-16:3-monogalactosyldiacylglycerol + 2 H2O + 2 oxidized ferredoxin [iron-sulfur] cluster (EC 1.14.19.35; RXN-8306)
   no enzyme is linked to this step in the database
   follows step 10
17. 1-18:2-2-16:3-monogalactosyldiacylglycerol + dioxygen + 2 reduced ferredoxin [iron-sulfur] cluster + 2 H+ => 1-18:3-2-16:3-monogalactosyldiacylglycerol + 2 H2O + 2 oxidized ferredoxin [iron-sulfur] cluster (EC 1.14.19.35; RXN-8301)
   no enzyme is linked to this step in the database
   follows step 14
18. 1-18:2-2-18:2-monogalactosyldiacylglycerol + dioxygen + 2 reduced ferredoxin [iron-sulfur] cluster + 2 H+ => 1-18:3-2-18:2-monogalactosyldiacylglycerol + 2 H2O + 2 oxidized ferredoxin [iron-sulfur] cluster (EC 1.14.19.35; RXN-8366)
   no enzyme is linked to this step in the database
19. 1-18:3-2-18:2-monogalactosyldiacylglycerol + dioxygen + 2 reduced ferredoxin [iron-sulfur] cluster + 2 H+ => 1-18:3-2-18:3-monogalactosyldiacylglycerol + 2 H2O + 2 oxidized ferredoxin [iron-sulfur] cluster (EC 1.14.99.35; RXN-8369)
   no enzyme is linked to this step in the database
20. 1-18:2-2-18:2-monogalactosyldiacylglycerol + dioxygen + 2 reduced ferredoxin [iron-sulfur] cluster + 2 H+ => 1-18:2-2-18:3-monogalactosyldiacylglycerol + 2 H2O + 2 oxidized ferredoxin [iron-sulfur] cluster (EC 1.14.19.35; RXN-8367)
   no enzyme is linked to this step in the database
21. 1-18:2-2-18:3-monogalactosyldiacylglycerol + dioxygen + 2 reduced ferredoxin [iron-sulfur] cluster + 2 H+ => 1-18:3-2-18:3-monogalactosyldiacylglycerol + 2 H2O + 2 oxidized ferredoxin [iron-sulfur] cluster (EC 1.14.19.35; RXN-8368)
   no enzyme is linked to this step in the database
22. 1-18:1-2-16:0-digalactosyldiacylglycerol + dioxygen + 2 reduced ferredoxin [iron-sulfur] cluster + 2 H+ => 1-18:2-2-16:0-digalactosyldiacylglycerol + 2 H2O + 2 oxidized ferredoxin [iron-sulfur] cluster (EC 1.14.19.23; RXN-8363)
   no enzyme is linked to this step in the database
23. 1-18:2-2-16:0-digalactosyldiacylglycerol + dioxygen + a reduced two electron carrier => 1-18:3-2-16:0-digalactosyldiacylglycerol + 2 H2O + an oxidized electron carrier (EC 1.14.19.35; RXN-8364)
   no enzyme is linked to this step in the database
24. 1-18:2-2-18:2-digalactosyldiacylglycerol + dioxygen + 2 reduced ferredoxin [iron-sulfur] cluster + 2 H+ => 1-18:2-2-18:3-digalactosyldiacylglycerol + 2 H2O + 2 oxidized ferredoxin [iron-sulfur] cluster (EC 1.14.19.35; RXN-8313)
   no enzyme is linked to this step in the database
25. 1-18:2-2-18:3-digalactosyldiacylglycerol + dioxygen + 2 reduced ferredoxin [iron-sulfur] cluster + 2 H+ => 1-18:3-2-18:3-digalactosyldiacylglycerol + 2 H2O + 2 oxidized ferredoxin [iron-sulfur] cluster (EC 1.14.19.35; RXN-8314)
   no enzyme is linked to this step in the database
26. 1-18:2-2-18:2-digalactosyldiacylglycerol + dioxygen + 2 reduced ferredoxin [iron-sulfur] cluster + 2 H+ => 1-18:3-2-18:2-digalactosyldiacylglycerol + 2 H2O + 2 oxidized ferredoxin [iron-sulfur] cluster (EC 1.14.19.35; RXN-8310)
   no enzyme is linked to this step in the database
27. 1-18:3-2-18:2-digalactosyldiacylglycerol + dioxygen + 2 reduced ferredoxin [iron-sulfur] cluster + 2 H+ => 1-18:3-2-18:3-digalactosyldiacylglycerol + 2 H2O + 2 oxidized ferredoxin [iron-sulfur] cluster (EC 1.14.19.35; RXN-8311)
   no enzyme is linked to this step in the database
28. 1-16:0-2-18:2-digalactosyldiacylglycerol + dioxygen + 2 reduced ferredoxin [iron-sulfur] cluster + 2 H+ => 1-16:0-2-18:3-digalactosyldiacylglycerol + 2 H2O + 2 oxidized ferredoxin [iron-sulfur] cluster (EC 1.14.19.35; RXN-8365)
   no enzyme is linked to this step in the database

Genes (1): ORANGE1.1G016803M.G

Identifier: PWY-782
Synonyms: fatty acid desaturation; polyunsaturated glycolipid biosynthesis
Pathway class: Glycolipid Biosynthesis
Linked pathways: 1-18:2-2-18:2-monogalactosyldiacylglycerol -> galactolipid biosynthesis I; 1-16:0-2-18:2-digalactosyldiacylglycerol -> galactolipid biosynthesis I; 1-18:1-2-16:0-digalactosyldiacylglycerol -> galactolipid biosynthesis I; 1-18:2-2-18:2-digalactosyldiacylglycerol -> galactolipid biosynthesis I; 1-18:1-2-16:0-monogalactosyldiacylglycerol -> galactolipid biosynthesis I
Evidence in the reference record: computational

Summary (from the reference record of this pathway):
Fatty acids constitute a major component of plant membranes in the form of glycerolipids, mainly phosphoglycerolipids and glycosylglycerolipids. The majority of them have C16 or C18 carbon chains and are attached to the sn-1 and sn-2 positions of the glycerol backbone. In Arabidopsis, the major fatty acids are C16:0, C16:1, C16:2, C16:3, C18:1, C18:2, and C18:3. Unsaturated fatty acids are significant to membrane functions such as photosynthesis and cold tolerance. C16:3 and C18:3 together make up more than 90% of the fatty acid content of monogalactosyldiacylglycerol (MGDG), a major glycosylglycerolipid of leaf chloroplast membranes. C18:1 is desaturated from C18:0 in the form of stearoyl-ACP (oleate biosynthesis I (plants)) and is subsequently incorporated into glycerolipids. The rest of the unsaturated fatty acids, C16:1, C16:2, C16:3, C18:2 and C18:3, on the other hand, are desaturated from C16:0 or C18:1 after C16:0 and C18:1 are incorporated into glycerolipids. These latter desaturation processes are catalyzed by membrane-bound fatty acid desaturases, and occur in chloroplasts and ER. Fatty acid desaturation is best studied in Arabidopsis using desaturase mutants. The depicted glycosylglyceride desaturation pathway illustrates the biosynthesis of 18:3-16:3-MGDG and 18:3-18:3-DGDG, the two most abundant glycosylglycerolipid found in chloroplast membranes. It is noteworthy that desaturation occurs on both sn-1 and sn-2 acyl chains, and that the order of the desaturation steps on one chain versus the other is not known. Here, all the possible steps are presented.
